Carbohydrate metabolism > nucleotide sugar biosynthesis > GDP-D-mannose biosynthesis > GDP-D-mannose pyrophosphorylase activator (KONJAC)
Malus domestica, MapMan bin assignment (PLAZA 5.0)

Identifier: 3.13.1.2
Parent bin: Carbohydrate metabolism > nucleotide sugar biosynthesis > GDP-D-mannose biosynthesis

Genes assigned to this bin (4):
- MD06G1181600
- MD09G1040800
- MD14G1187500
- MD17G1042000
